S-adenosyl-L-methionine biosynthesis in Parapedobacter composti

Class: Amino-acid biosynthesis. Proteins placed by automatic annotation (unreviewed entries).

Sub-pathway: S-adenosyl-L-methionine from L-methionine
Step 1 of 1: methionine adenosyltransferase (EC 2.5.1.6). Genes: metK (SAMN05421747_11515, A0A1I1K911)
  L-methionine + ATP + H2O = S-adenosyl-L-methionine + phosphate + diphosphate [RHEA:21080]
